Organism: Candidatus Methanoperedens nitratireducens. Proteins placed by automatic annotation (unreviewed entries).

Member: pyridoxal 5'-phosphate synthase (glutamine hydrolyzing) (EC 4.3.3.6). Genes: pdxS (ANME2D_03363, A0A062V1G4), pdxS (MNV_20041, A0A284VMZ6)
  aldehydo-D-ribose 5-phosphate + D-glyceraldehyde 3-phosphate + L-glutamine = pyridoxal 5'-phosphate + L-glutamate + phosphate + 3 H2O + H(+) [RHEA:31507]
Member: pyridoxal 5'-phosphate synthase (glutamine hydrolyzing) (EC 4.3.3.6); glutaminase (EC 3.5.1.2). Genes: pdxT (ANME2D_02377, A0A062V2P5), pdxT (MNV_1030026, A0A284VIB3)
  aldehydo-D-ribose 5-phosphate + D-glyceraldehyde 3-phosphate + L-glutamine = pyridoxal 5'-phosphate + L-glutamate + phosphate + 3 H2O + H(+) [RHEA:31507]
  L-glutamine + H2O = L-glutamate + NH4(+) [RHEA:15889]

Pathway: pyridoxal 5'-phosphate biosynthesis (cofactor biosynthesis) in Candidatus Methanoperedens nitratireducens.
